FGF22
Organism: Sus scrofa

Receptors in cell-cell communication lists:
- FGFR1: listed by ConnectomeDB2025; inferred from the human pair; PMID 16597617
- FGFR2: listed by ConnectomeDB2025; inferred from the human pair; PMID 16597617
- FGFRL1: listed by ConnectomeDB2025; inferred from the human pair; PMID 19920134